Organism: Hordeum vulgare
Source: MapMan bin assignment (PLAZA 5.0)

Genes assigned to this bin (2):
- Horvu_MOREX_3H01G178500
- Horvu_MOREX_2H01G677900

MapMan bin: Vesicle trafficking > ER export trafficking > Coat protein II (COPII) coatomer machinery > coat protein complex > scaffolding component Sec13
Identifier: 22.1.1.1.1
Parent bin: Vesicle trafficking > ER export trafficking > Coat protein II (COPII) coatomer machinery > coat protein complex
